A KEGG organism pathway
Organism: Pieris rapae (cabbage white) (Eukaryotes > Animals > Insects > Lepidoptera)
The steps and any description are KEGG's general ones. This genome's genes are matched to them by orthology.

Reaction sequence 1 (genes listed for only part of it):
1) L-Tryptophan => L-Formylkynurenine. L-Tryptophan + Oxygen <=> L-Formylkynurenine (R00678, EC 1.13.11.11). Catalysed by tryptophan 2,3-dioxygenase: vermilion (110993115).
2) L-Formylkynurenine => L-Kynurenine. L-Formylkynurenine + H2O <=> Formate + L-Kynurenine (R01959, EC 3.5.1.9). Catalysed by arylformamidase: 110993756.
3) L-Kynurenine => 3-Hydroxy-L-kynurenine. L-Kynurenine + Oxygen + NADPH + H+ <=> 3-Hydroxy-L-kynurenine + NADP+ + H2O (R01960, EC 1.14.13.9). Catalysed by kynurenine 3-monooxygenase: cn (110995656).
4) 3-Hydroxy-L-kynurenine => 3-Hydroxyanthranilate. 3-Hydroxy-L-kynurenine + H2O <=> 3-Hydroxyanthranilate + L-Alanine (R02668, EC 3.7.1.3). Catalysed by kynureninase: Kynu (110998588).
5) 3-Hydroxyanthranilate => 2-Amino-3-carboxymuconate semialdehyde. Reaction R02665. No gene is listed for this step.
6) 2-Amino-3-carboxymuconate semialdehyde => 2-Aminomuconate semialdehyde. Reaction R04323. No gene is listed for this step.
7) 2-Aminomuconate semialdehyde => 2-Aminomuconate. Reaction R03889. No gene is listed for this step.

Reaction sequence 2 (genes listed for only part of it):
1) L-Tryptophan => 5-Hydroxy-L-tryptophan. Tetrahydrobiopterin + L-Tryptophan + Oxygen <=> 5-Hydroxy-L-tryptophan + Dihydrobiopterin + H2O (R01814, EC 1.14.16.4). Catalysed by tryptophan 5-monooxygenase: Trhn (110999042).
2) 5-Hydroxy-L-tryptophan => Serotonin. 5-Hydroxy-L-tryptophan <=> Serotonin + CO2 (R02701, EC 4.1.1.28). Catalysed by aromatic-L-amino-acid/L-tryptophan decarboxylase: 110999632, 111001764.
3) Serotonin => N-Acetylserotonin. Acetyl-CoA + Serotonin <=> CoA + N-Acetylserotonin (R02911, EC 2.3.1.87). Catalysed by arylalkylamine N-acetyltransferase: 110992527, 111002558.
4) N-Acetylserotonin => Melatonin. Reaction R03130. No gene is listed for this step.

Further reactions:
- L-Tryptophan => Tryptamine. L-Tryptophan <=> Tryptamine + CO2 (R00685, EC 4.1.1.105, 4.1.1.28). Catalysed by aromatic-L-amino-acid/L-tryptophan decarboxylase: 110999632, 111001764.
- 3-Hydroxyanthranilate => Cinnavalininate. 2 3-Hydroxyanthranilate + 4 Oxygen <=> Cinnavalininate + 2 Superoxide + 2 Hydrogen peroxide + 2 H+ (R02670, EC 1.11.1.6). Catalysed by catalase: Cat (110995639), 110993523, 110993510, 110993514.
- Indole-3-acetaldehyde => Indole-3-acetate. Indole-3-acetaldehyde + NAD+ + H2O <=> Indole-3-acetate + NADH + H+ (R02678, EC 1.2.1.3). Catalysed by aldehyde dehydrogenase (NAD+): 111000584, 111003208, 111003209, 110992247, 110997655; aldehyde dehydrogenase family 7 member A1: Aldh7A1 (110996914).
- L-Formylkynurenine => Formylanthranilate. L-Formylkynurenine + H2O <=> Formylanthranilate + L-Alanine (R03936, EC 3.7.1.3). Catalysed by kynureninase: Kynu.
- Formylanthranilate => Anthranilate. Formylanthranilate + H2O <=> Formate + Anthranilate (R00988, EC 3.5.1.9). Catalysed by arylformamidase: 110993756.
- L-Kynurenine => Anthranilate. L-Kynurenine + H2O <=> Anthranilate + L-Alanine (R00987, EC 3.7.1.3). Catalysed by kynureninase: Kynu.
- L-Kynurenine => 4-(2-Aminophenyl)-2,4-dioxobutanoate. L-Kynurenine + 2-Oxoglutarate <=> 4-(2-Aminophenyl)-2,4-dioxobutanoate + L-Glutamate (R01956, EC 2.6.1.7). Catalysed by kynurenine---oxoglutarate transaminase / cysteine-S-conjugate beta-lyase / glutamine---phenylpyruvate transaminase: Kyat (110999630); kynurenine/2-aminoadipate aminotransferase: 110992721.
- 3-Hydroxy-L-kynurenine => 4-(2-Amino-3-hydroxyphenyl)-2,4-dioxobutanoate. 3-Hydroxy-L-kynurenine + 2-Oxoglutarate <=> 4-(2-Amino-3-hydroxyphenyl)-2,4-dioxobutanoate + L-Glutamate (R04171, EC 2.6.1.7). Catalysed by kynurenine---oxoglutarate transaminase / cysteine-S-conjugate beta-lyase / glutamine---phenylpyruvate transaminase: Kyat; kynurenine/2-aminoadipate aminotransferase: 110992721.
- 3-Hydroxykynurenamine => 4,8-Dihydroxyquinoline. 3-Hydroxykynurenamine + Oxygen <=> 4,8-Dihydroxyquinoline + Ammonia + Hydrogen peroxide (R04907, EC 1.4.3.4). Catalysed by monoamine oxidase: shps (110993663).
- 2-Oxoadipate => Glutaryl-CoA. 2-Oxoadipate + CoA + NAD+ <=> Glutaryl-CoA + CO2 + NADH + H+ (R01933, EC 1.2.1.-). Catalysed by dihydrolipoyl dehydrogenase: DLDH (110996740); 2-oxoglutarate dehydrogenase E2 component (dihydrolipoamide succinyltransferase): 111001780, 110992011; 2-oxoadipate dehydrogenase E1 component: 110995686.
- Glutaryl-CoA => Crotonoyl-CoA. Glutaryl-CoA + Electron-transferring flavoprotein <=> Crotonoyl-CoA + Reduced electron-transferring flavoprotein + CO2 (R02488, EC 1.3.8.6). Catalysed by glutaryl-CoA dehydrogenase: 111003423.
- Crotonoyl-CoA => (S)-3-Hydroxybutanoyl-CoA. (S)-3-Hydroxybutanoyl-CoA <=> Crotonoyl-CoA + H2O (R03026, EC 4.2.1.17). Catalysed by enoyl-CoA hydratase: Echs1 (110994734); enoyl-CoA hydratase / long-chain 3-hydroxyacyl-CoA dehydrogenase: Mtpalpha (110999633).
- (S)-3-Hydroxybutanoyl-CoA => Acetoacetyl-CoA. (S)-3-Hydroxybutanoyl-CoA + NAD+ <=> Acetoacetyl-CoA + NADH + H+ (R01975, EC 1.1.1.35). Catalysed by 3-hydroxyacyl-CoA dehydrogenase: 110999114, 110999115.
- Acetoacetyl-CoA => Acetyl-CoA. 2 Acetyl-CoA <=> CoA + Acetoacetyl-CoA (R00238, EC 2.3.1.9). Catalysed by acetyl-CoA C-acetyltransferase: 110998281, Acat1 (110999309).
- 5-Hydroxy-N-formylkynurenine => 5-Hydroxykynurenine. 5-Hydroxy-N-formylkynurenine + H2O <=> 5-Hydroxykynurenine + Formate (R04911, EC 3.5.1.9). Catalysed by arylformamidase: 110993756.
- 5-Hydroxykynurenine => 5-Hydroxykynurenamine. 5-Hydroxykynurenamine + CO2 <=> 5-Hydroxykynurenine (R04909, EC 4.1.1.28). Catalysed by aromatic-L-amino-acid/L-tryptophan decarboxylase: 110999632, 111001764.
- 5-Hydroxykynurenamine => 4,6-Dihydroxyquinoline. 5-Hydroxykynurenamine + H2O + Oxygen <=> 4,6-Dihydroxyquinoline + Ammonia + Hydrogen peroxide + H2O (R04908, EC 1.4.3.4). Catalysed by monoamine oxidase: shps.
- Serotonin => 5-Hydroxyindoleacetaldehyde. Serotonin + H2O + Oxygen <=> 5-Hydroxyindoleacetaldehyde + Ammonia + Hydrogen peroxide (R02908, EC 1.4.3.4). Catalysed by monoamine oxidase: shps.
- 5-Hydroxyindoleacetaldehyde => 5-Hydroxyindoleacetate. 5-Hydroxyindoleacetaldehyde + NAD+ + H2O <=> 5-Hydroxyindoleacetate + H+ + NADH (R04903, EC 1.2.1.3). Catalysed by aldehyde dehydrogenase (NAD+): 111000584, 111003208, 111003209, 110992247, 110997655; aldehyde dehydrogenase family 7 member A1: Aldh7A1.
- Tryptamine => Indole-3-acetaldehyde. Tryptamine + H2O + Oxygen <=> Indole-3-acetaldehyde + Ammonia + Hydrogen peroxide (R02173, EC 1.4.3.4). Catalysed by monoamine oxidase: shps.

This pathway is Tryptophan metabolism - Pieris rapae (cabbage white).
KEGG pathway prap00380
Class: Metabolism > Amino acid metabolism
